UDP-β-L-arabinose biosynthesis I (from UDP-α-D-xylose)

Organism: Zea mays NC358
Source: MaizeGDB_E2P2_NC358 E2P2 pathway table (computationally predicted pathway/genome database)

Reactions in order:
1. UDP-α-D-xylose <=> UDP-β-L-arabinopyranose (EC 5.1.3.5; UDP-ARABINOSE-4-EPIMERASE-RXN)
   enzyme: UDP-arabinose 4-epimerase, encoded by Zm00037ab014550, Zm00037ab070610, Zm00037ab086540, Zm00037ab348410, Zm00037ab400080, Zm00037ab435660

Genes (6): Zm00037ab014550, Zm00037ab070610, Zm00037ab086540, Zm00037ab348410, Zm00037ab400080, Zm00037ab435660

Identifier: PWY-63
Synonyms: UDP-L-arabinose biosynthesis (de novo synthesis); UDP-L-arabinose biosynthesis I (from UDP-xylose)
Pathway class: UDP-sugar Biosynthesis
Linked pathways: UDP-α-D-xylose -> UDP-α-D-xylose biosynthesis
Evidence in the reference record: computational

Summary (from the reference record of this pathway):
General Information: L-Arabinose, the 4-epimer of D-xylose, is a monosaccharide found primarily in plants. It is mainly present in cell wall polymers such as pectic (rhamnogalacturonan I, rhamnogalacturonan II) and hemicellulosic (xylan, xyloglucan) components, as well as in the glycosyl-moieties of proteins such as arabinogalactan proteins and extensions [PMID 10517829, 10640355]. Although little is known of the incorporation of arabinose into these polymers or the contribution of the arabinosyl-substituents to the functions of the wall polymers, it has been demonstrated that arabinose-containing polymers are derived from UDP-L-arabinose, the activated sugar used by arabinosyltransferases. The formation of UDP-L-arabinose occurs via two routes: a) the de novo synthesis route (this pathway) involves the epimerisation of UDP-D-xylose by a UDP-D-xylose 4-epimerase, and b) a salvage pathway leading to the formation of UDP-L-arabinose from free arabinose (UDP-β-L-arabinose biosynthesis II (from β-L-arabinose)). Key Notes on the Enzymes: Few UDP-D-xylose 4-epimerases have been described in the literature although this enzymatic activity has been described for several plants [PMID 192218, 192219, 13821949, 5483919]. One has been purified from wheat germ extract. When the enzymatic activity of this enzyme was tested, the reversible conversion of UDP-L-arabinose (UDP-L-Ara) to UDP-D-xylose (UDP-D-Xyl) was achieved with an equilibrium constant of 1.25 [PMID 5483919]. More recently, the Arabidopsis thaliana MUR4 mutant was described which was shown to be affected in its ability to epimerize UDP-D-Xyl to UDP-L-Ara [PMID 10517829, 12566589]. Although the MUR4 protein was expressed in transgenic yeast cells and shown to possess UDP-D-xylose 4-epimerase activity, the corresponding enzyme has not yet been fully purified. Important Note: In cell wall the majority of arabinose is in a furanose, not pyranose, configuration.
